EMBL GEMs Nocardiopsis ganjiahuensis DSM 45031: Nitrogen metabolism
Organism: Nocardiopsis ganjiahuensis DSM 45031
8 reactions and 7 genes.
The model file names no subsystems; reactions are grouped by the subsystem or pathway that their identifiers have in BiGG, VMH, KEGG or MetaCyc, so a group may be only a fragment of its pathway.

reaction | equation | compartment | EC | gene rule | PMID
ALLTN: Allantoinase | Allantoin + H2O → Allantoate + H+ | cytosol | 3.5.2.5 | WP_017587487.1 | -
GLYCL_2: GLYCL 2 | CO2 + 5,10-Methylenetetrahydrofolate + NADH + Ammonium → Glycine + NAD+ + 5,6,7,8-Tetrahydrofolate | cytosol | 2.1.2.10 | WP_017589175.1 | -
H2CO3D: Carboxylic acid dissociation | CO2 + H2O ⇌ Carbonic acid | cytosol | - | WP_017585442.1 or WP_017588521.1 | -
NO3R1bpp: Nitrate reductase (Ubiquinol-8) | Ubiquinol-8 [cytosol] + Nitrate [periplasm] → Ubiquinone-8 [cytosol] + H2O [periplasm] + Nitrite [periplasm] | several | - | - | -
NODOx: Nitric oxide dioxygenase | NADH + 2 Nitric oxide + 2 O2 → H+ + NAD+ + 2 Nitrate | cytosol | 1.14.12.17 | WP_017588814.1 | -
NAR_syn: Ferredoxin-nitrate reductase | 2 H+ + Nitrate + 2 Reduced ferredoxin → H2O + Nitrite + 2 Oxidized ferredoxin | cytosol | 1.7.7.2 | WP_017586640.1 | -
NODOy: Nitric oxide dioxygenase | NADPH + 2 Nitric oxide + 2 O2 → H+ + NADP+ + 2 Nitrate | cytosol | 1.14.12.17 | WP_017588814.1 | -
UGLYCH: Ureidoglycolate hydrolase | 2 H+ + H2O + (-)-Ureidoglycolate → CO2 + Glyoxylate + 2 Ammonium | cytosol | 3.5.3.19 | WP_017586845.1 | -

Genes: WP_017587487.1, WP_017589175.1, WP_017585442.1, WP_017588521.1, WP_017586640.1, WP_017588814.1, WP_017586845.1